Formaldehyde degradation in Paracoccus alkanivorans

Class: One-carbon metabolism. Proteins placed by automatic annotation (unreviewed entries).

Sub-pathway: formate from formaldehyde (glutathione route)
Step 1 of 3: S-(hydroxymethyl)glutathione synthase (EC 4.4.1.22). Genes: gfa (C9E81_10070, A0A3M0MD95), gfa (C9E81_07690, A0A3M0MFS2)
  S-(hydroxymethyl)glutathione = glutathione + formaldehyde [RHEA:22488]
